Spiroplasma poulsonii sHy
=========================

Carbohydrate-active enzymes of this genome, by CAZy family (locus or protein name [GenBank protein]).
Taxonomy ID: 2138
Lineage: cellular organisms; Bacteria; Bacillati; Mycoplasmatota; Mollicutes; Entomoplasmatales; Spiroplasmataceae; Spiroplasma
Glycoside Hydrolases (GH) in 12 proteins

GH1
  MNU24_05660 (fragment) [UNF61400.1]
  MNU24_05615 (fragment) [UNF61391.1]
GH13
  MNU24_03610 (fragment) [UNF62552.1]
GH18
  MNU24_00495 (fragment) [UNF61979.1]
  MNU24_07950 (fragment) [UNF61836.1]
  MNU24_01210 [UNF62111.1]
  MNU24_07955 (fragment) [UNF61837.1]
GH31
  MNU24_03660 (fragment) [UNF62562.1]
  MNU24_03655 (fragment) [UNF62561.1]
  MNU24_03670 (fragment) [UNF62564.1]
GH85
  MNU24_07495 (fragment) [UNF62690.1]
GH170
  MNU24_07365 [UNF61720.1]